IMP biosynthesis via salvage pathway in Occultella aeris

Class: Purine metabolism. Proteins placed by automatic annotation (unreviewed entries).

Sub-pathway: IMP from hypoxanthine
Step 1 of 1: hypoxanthine phosphoribosyltransferase (EC 2.4.2.8). Genes: hpt (HALOF300_01634, A0A7M4DHN5)
  IMP + diphosphate = hypoxanthine + 5-phospho-alpha-D-ribose 1-diphosphate [RHEA:17973]
  GMP + diphosphate = guanine + 5-phospho-alpha-D-ribose 1-diphosphate [RHEA:25424]
